N(7)-methylguanine-tRNA biosynthesis in Companilactobacillus versmoldensis DSM 14857 = KCTC 3814

Class: tRNA modification. Proteins placed by automatic annotation (unreviewed entries).

Member: tRNA (guanine(46)-N(7))-methyltransferase (EC 2.1.1.33). Genes: trmB (FC27_GL000015, A0A0R1SGP1)
  guanosine(46) in tRNA + S-adenosyl-L-methionine = N(7)-methylguanosine(46) in tRNA + S-adenosyl-L-homocysteine [RHEA:42708]
